# Predicted complex PSEN1-ST3GAL1-TIMM29
Organism: Homo sapiens
Complex Portal accession: CPX-24250

Components:
1. PSEN1 (Presenilin-1, UniProt P49768)
2. ST3GAL1 (CMP-N-acetylneuraminate-beta-galactosamide-alpha-2,3-sialyltransferase 1, UniProt Q11201)
3. TIMM29 (Mitochondrial import inner membrane translocase subunit Tim29, UniProt Q9BSF4)

hu.MAP: huMAP3_08836.1
Evidence: machine learning method evidence used in automatic assertion (ECO:0008004)